Organism: Acidocella aromatica. Proteins placed by automatic annotation (unreviewed entries).

Sub-pathway: D-alanine from L-alanine
Step 1 of 1: alanine racemase (EC 5.1.1.1). Genes: HNP71_002386 (A0A840VEI3)
  L-alanine = D-alanine [RHEA:20249]

Pathway: D-alanine biosynthesis (amino-acid biosynthesis) in Acidocella aromatica.
